# Snn
Organism: Mus musculus (translated from human by orthology)
Identifier: P61807
Protein name: Stannin

Regulation collected from pathway and interaction resources:
1. Ar (Androgen receptor) regulates transcription of Snn [HTRIdb; PMID 20610535]